CRISPR-Cas system in Flaviflexus salsibiostraticola KCTC 33148

Genome GCF_003952265.1 (Actinomycetota); 1 of 46 orthologous groups present.

- Csa3, CRISPR-associated protein Csa3, CARF domain (COG3415): EJO69_RS00065 (WP_126037551.1, 320 aa), EJO69_RS00815 (WP_126037923.1, 320 aa), EJO69_RS00865 (WP_126037940.1, 320 aa), EJO69_RS08530 (WP_126041008.1, 320 aa), EJO69_RS11755 (WP_126042053.1, 320 aa)
Not found in this genome: Cas3 (COG1203), Csm5 (COG1332), Cmr4 (COG1336), Csm3 (COG1337), Cas2 (COG1343), Cas10 (COG1353), Cmr1 (COG1367), Csm2 (COG1421), Cas4 (COG1468), Csx1 (COG1517), Cas1 (COG1518), Csm4 (COG1567), Cas6 (COG1583), Cmr6 (COG1604), Cas5 (COG1688), Cmr3 (COG1769), Cas7 (COG1857), Cas3 (COG2254), Cmr5 (COG3337), Cas9 (COG3513), Cas7 (COG3649), Csm6 (COG4006), Cas4 (COG4343), Cas6a (COG5551), Cas10d (COG5930), Cas12a (COG5931), Cas3f (COG5932), Cas5f (COG5933), Cas6e (COG5934), Cas6f (COG5935), Cas7f (COG5936), Cas8a4 (COG5937), Cas8b1 (COG5938), Cas8b2 (COG5939), Cas8b3 (COG5940), Cas8c (COG5941), Cas8e (COG5942), Cas8f (COG5943), Cas8g1 (COG5944), Csb1gr7 (COG5945), Csb5gr5 (COG5946), Csc1gr5 (COG5947), Csc2gr7 (COG5948), Cse2gr11 (COG5949), Csx10gr5 (COG5950)
